One subsystem of EMBL GEMs Negativicoccus massiliensis AT7, a genome-scale metabolic model of Negativicoccus massiliensis AT7: 5 reactions and 3 genes.
The model file names no subsystems; reactions are grouped by the subsystem or pathway that their identifiers have in BiGG, VMH, KEGG or MetaCyc, so a group may be only a fragment of its pathway.

1. Methylglyoxal synthase, EC 4.2.3.3
   Dihydroxyacetone phosphate => Methylglyoxal + Phosphate  (cytosol)
   Genes: none (spontaneous)

2. D-Lactaldehyde:NAD+ 1-oxidoreductase, EC 1.1.1.79
   H+ + Methylglyoxal + NADH => D-Lactaldehyde + NAD+  (cytosol)
   Genes: WP_075938937.1

3. L-Lactaldehyde:NADP+ 1-oxidoreductase, EC 1.2.1.49
   H+ + Methylglyoxal + NADPH => L-Lactaldehyde + NADP+  (cytosol)

4. Lactoylglutathione lyase, EC 4.4.1.5
   Reduced glutathione + Methylglyoxal => (R)-S-Lactoylglutathione  (cytosol)
   Genes: WP_075938920.1

5. Hydroxyacylglutathione hydrolase, EC 3.1.2.6
   H2O + (R)-S-Lactoylglutathione => Reduced glutathione + H+ + D-Lactate  (cytosol)
   Genes: WP_075938997.1

Subsystem: Methylglyoxal Metabolism